Organism: Davidia involucrata
Source: MapMan bin assignment (PLAZA 5.0)

Genes assigned to this bin (1):
- Dinv13934

MapMan bin: Lipid metabolism > fatty acid biosynthesis > acetyl-CoA generation > malonyl-CoA decarboxylase
Identifier: 5.1.2.4
Parent bin: Lipid metabolism > fatty acid biosynthesis > acetyl-CoA generation
